Alanine, aspartate and glutamate metabolism - Pseudocercospora fijiensis
KEGG pathway pfj00250
Organism: Pseudocercospora fijiensis (Eukaryotes > Fungi > Ascomycetes > Dothideomycetes)
Derived from the reference map by orthology, which does not show that the pathway is active here.
Class: Metabolism > Amino acid metabolism

[GABA (gamma-Aminobutyrate) shunt (module M00027, complete in this genome)]
1) L-Glutamate => 4-Aminobutanoate. L-Glutamate <=> 4-Aminobutanoate + CO2 (R00261, EC 4.1.1.15). Catalysed by glutamate decarboxylase: MYCFIDRAFT_145816, MYCFIDRAFT_155148, MYCFIDRAFT_214176.
2) 4-Aminobutanoate <=> Succinate semialdehyde. 4-Aminobutanoate + 2-Oxoglutarate <=> Succinate semialdehyde + L-Glutamate (R01648, EC 2.6.1.19). Catalysed by 4-aminobutyrate aminotransferase / (S)-3-amino-2-methylpropionate transaminase: MYCFIDRAFT_181759.
3) Succinate semialdehyde => Succinate. Succinate semialdehyde + NAD+ + H2O <=> Succinate + NADH + H+ (R00713, EC 1.2.1.16). Catalysed by succinate-semialdehyde dehydrogenase / glutarate-semialdehyde dehydrogenase: MYCFIDRAFT_135363, MYCFIDRAFT_71406. Alternatively: Succinate semialdehyde + NADP+ + H2O <=> Succinate + NADPH + H+ (R00714, EC 1.2.1.16, 1.2.1.79). Catalysed by succinate-semialdehyde dehydrogenase / glutarate-semialdehyde dehydrogenase: MYCFIDRAFT_135363, MYCFIDRAFT_71406.

[Further reactions]
L-Glutamate <=> Ammonia + 2-Oxoglutarate. L-Glutamate + NAD+ + H2O <=> 2-Oxoglutarate + Ammonia + NADH + H+ (R00243, EC 1.4.1.2). Catalysed by glutamate dehydrogenase: MYCFIDRAFT_56074.
L-Glutamine + 2-Oxoglutarate => L-Glutamate. 2 L-Glutamate + NAD+ <=> L-Glutamine + 2-Oxoglutarate + NADH + H+ (R00093, EC 1.4.1.14). Catalysed by glutamate synthase (NADH): MYCFIDRAFT_52899.
L-Glutamate <=> Ammonia + 2-Oxoglutarate. L-Glutamate + NADP+ + H2O <=> 2-Oxoglutarate + Ammonia + NADPH + H+ (R00248, EC 1.4.1.4). Catalysed by glutamate dehydrogenase (NADP+): MYCFIDRAFT_214559.
L-Glutamate => L-Glutamine. ATP + L-Glutamate + Ammonia <=> ADP + Orthophosphate + L-Glutamine (R00253, EC 6.3.1.2). Catalysed by glutamine synthetase: MYCFIDRAFT_211279, MYCFIDRAFT_25669.
L-Glutamine => Ammonia + L-Glutamate. L-Glutamine + H2O <=> L-Glutamate + Ammonia (R00256, EC 6.3.5.5). Catalysed by carbamoyl-phosphate synthase large subunit: MYCFIDRAFT_57828; carbamoyl-phosphate synthase small subunit: MYCFIDRAFT_163024; carbamoyl-phosphate synthase / aspartate carbamoyltransferase: MYCFIDRAFT_86968.
L-Glutamine => Carbamoyl phosphate. 2 ATP + L-Glutamine + HCO3- + H2O <=> 2 ADP + Orthophosphate + L-Glutamate + Carbamoyl phosphate (R00575, EC 6.3.5.5). Catalysed by carbamoyl-phosphate synthase large subunit: MYCFIDRAFT_57828; carbamoyl-phosphate synthase small subunit: MYCFIDRAFT_163024; carbamoyl-phosphate synthase / aspartate carbamoyltransferase: MYCFIDRAFT_86968.
2-Oxoglutaramate => 2-Oxoglutarate. 2-Oxoglutaramate + H2O <=> 2-Oxoglutarate + Ammonia (R00269, EC 3.5.1.3). Catalysed by omega-amidase: MYCFIDRAFT_36209.
L-Glutamine => D-Glucosamine 6-phosphate. L-Glutamine + D-Fructose 6-phosphate <=> L-Glutamate + D-Glucosamine 6-phosphate (R00768, EC 2.6.1.16). Catalysed by glutamine---fructose-6-phosphate transaminase (isomerizing): MYCFIDRAFT_56582.
L-Glutamine => 5-Phosphoribosylamine. 5-Phosphoribosylamine + Diphosphate + L-Glutamate <=> L-Glutamine + 5-Phospho-alpha-D-ribose 1-diphosphate + H2O (R01072, EC 2.4.2.14). Catalysed by amidophosphoribosyltransferase: MYCFIDRAFT_55680.
(S)-1-Pyrroline-5-carboxylate <=> L-Glutamate. (S)-1-Pyrroline-5-carboxylate + NAD+ + 2 H2O <=> L-Glutamate + NADH + H+ (R00707, EC 1.2.1.88). Catalysed by 1-pyrroline-5-carboxylate dehydrogenase: MYCFIDRAFT_54944, MYCFIDRAFT_58784.
(S)-1-Pyrroline-5-carboxylate <=> L-Glutamate. (S)-1-Pyrroline-5-carboxylate + NADP+ + 2 H2O <=> L-Glutamate + NADPH + H+ (R00708, EC 1.2.1.88). Catalysed by 1-pyrroline-5-carboxylate dehydrogenase: MYCFIDRAFT_54944, MYCFIDRAFT_58784.
L-Alanine <=> Pyruvate. L-Alanine + 2-Oxoglutarate <=> Pyruvate + L-Glutamate (R00258, EC 2.6.1.2). Catalysed by alanine transaminase: MYCFIDRAFT_125681.
L-Alanine => Pyruvate. L-Alanine + Glyoxylate <=> Pyruvate + Glycine (R00369, EC 2.6.1.44). Catalysed by alanine-glyoxylate transaminase / serine-glyoxylate transaminase / serine-pyruvate transaminase: MYCFIDRAFT_210745.
2-Oxosuccinamate => Oxaloacetate. 2-Oxosuccinamate + H2O <=> Oxaloacetate + Ammonia (R00348, EC 3.5.1.3). Catalysed by omega-amidase: MYCFIDRAFT_36209.
L-Aspartate <=> Oxaloacetate. L-Aspartate + 2-Oxoglutarate <=> Oxaloacetate + L-Glutamate (R00355, EC 2.6.1.1). Catalysed by aspartate aminotransferase, cytoplasmic: MYCFIDRAFT_204651; aspartate aminotransferase, mitochondrial: MYCFIDRAFT_209746.
L-Asparagine => L-Aspartate. L-Asparagine + H2O <=> L-Aspartate + Ammonia (R00485, EC 3.5.1.1). Catalysed by L-asparaginase: MYCFIDRAFT_29063.
L-Aspartate <=> L-Asparagine. ATP + L-Aspartate + L-Glutamine + H2O <=> AMP + Diphosphate + L-Asparagine + L-Glutamate (R00578, EC 6.3.5.4). Catalysed by asparagine synthase (glutamine-hydrolysing): MYCFIDRAFT_207236.
L-Aspartate => N6-(1,2-Dicarboxyethyl)-AMP. GTP + IMP + L-Aspartate <=> GDP + Orthophosphate + N6-(1,2-Dicarboxyethyl)-AMP (R01135, EC 6.3.4.4). Catalysed by adenylosuccinate synthase: MYCFIDRAFT_87130.
N6-(1,2-Dicarboxyethyl)-AMP => Fumarate. N6-(1,2-Dicarboxyethyl)-AMP <=> Fumarate + AMP (R01083, EC 4.3.2.2). Catalysed by adenylosuccinate lyase: MYCFIDRAFT_203072.
L-Aspartate => N-Carbamoyl-L-aspartate. Carbamoyl phosphate + L-Aspartate <=> Orthophosphate + N-Carbamoyl-L-aspartate (R01397, EC 2.1.3.2). Catalysed by carbamoyl-phosphate synthase / aspartate carbamoyltransferase: MYCFIDRAFT_86968.
L-Aspartate => N-(L-Arginino)succinate. ATP + L-Citrulline + L-Aspartate <=> AMP + Diphosphate + N-(L-Arginino)succinate (R01954, EC 6.3.4.5). Catalysed by argininosuccinate synthase: MYCFIDRAFT_71986.
N-(L-Arginino)succinate => Fumarate. N-(L-Arginino)succinate <=> Fumarate + L-Arginine (R01086, EC 4.3.2.1). Catalysed by argininosuccinate lyase: MYCFIDRAFT_187453.

[Modules complete in this genome]
GABA (gamma-Aminobutyrate) shunt (M00027)
